Peptidoglycan biosynthesis in Halothiobacillus neapolitanus c2

Class: Cell wall biogenesis. Proteins placed by automatic annotation (unreviewed entries).

Member: D-alanine--D-alanine ligase (EC 6.3.2.4). Genes: ddl (Hneap_0452, D0KXY6)
  2 D-alanine + ATP = D-alanyl-D-alanine + ADP + phosphate + H(+) [RHEA:11224]
Member: UDP-N-acetylmuramate dehydrogenase (EC 1.3.1.98). Genes: murB (Hneap_1055, D0KZL8)
  UDP-N-acetyl-alpha-D-muramate + NADP(+) = UDP-N-acetyl-3-O-(1-carboxyvinyl)-alpha-D-glucosamine + NADPH + H(+) [RHEA:12248]
Member: glutamate racemase (EC 5.1.1.3). Genes: murI (Hneap_0073, D0KW12), murI (Hneap_2265, D0KWV9)
  L-glutamate = D-glutamate [RHEA:12813]
Member: UDP-N-acetylmuramoyl-L-alanine--D-glutamate ligase (EC 6.3.2.9). Genes: murD (Hneap_0448, D0KXY2)
  UDP-N-acetyl-alpha-D-muramoyl-L-alanine + D-glutamate + ATP = UDP-N-acetyl-alpha-D-muramoyl-L-alanyl-D-glutamate + ADP + phosphate + H(+) [RHEA:16429]
Member: UDP-N-acetylglucosamine 1-carboxyvinyltransferase (EC 2.5.1.7). Genes: murA (Hneap_0765, D0KYU1)
  phosphoenolpyruvate + UDP-N-acetyl-alpha-D-glucosamine = UDP-N-acetyl-3-O-(1-carboxyvinyl)-alpha-D-glucosamine + phosphate [RHEA:18681]
Member: UDP-N-acetylmuramate--L-alanine ligase (EC 6.3.2.8). Genes: murC (Hneap_0451, D0KXY5)
  UDP-N-acetyl-alpha-D-muramate + L-alanine + ATP = UDP-N-acetyl-alpha-D-muramoyl-L-alanine + ADP + phosphate + H(+) [RHEA:23372]
Member: UDP-N-acetylmuramoyl-L-alanyl-D-glutamate--2,6-diaminopimelate ligase (EC 6.3.2.13). Genes: murE (Hneap_0445, D0KXX9)
  UDP-N-acetyl-alpha-D-muramoyl-L-alanyl-D-glutamate + meso-2,6-diaminopimelate + ATP = UDP-N-acetyl-alpha-D-muramoyl-L-alanyl-gamma-D-glutamyl-meso-2,6-diaminopimelate + ADP + phosphate + H(+) [RHEA:23676]
Member: peptidoglycan glycosyltransferase (EC 2.4.99.28). Genes: mtgA (Hneap_0231, D0KX80), Hneap_0650 (D0KYI0), mrdB (Hneap_1270, D0L083), Hneap_1936 (D0L235)
  [GlcNAc-(1->4)-Mur2Ac(oyl-L-Ala-gamma-D-Glu-L-Lys-D-Ala-D-Ala)](n)-di-trans,octa-cis-undecaprenyl diphosphate + beta-D-GlcNAc-(1->4)-Mur2Ac(oyl-L-Ala-gamma-D-Glu-L-Lys-D-Ala-D-Ala)-di-trans,octa-cis-undecaprenyl diphosphate = [GlcNAc-(1->4)-Mur2Ac(oyl-L-Ala-gamma-D-Glu-L-Lys-D-Ala-D-Ala)](n+1)-di-trans,octa-cis-undecaprenyl diphosphate + di-trans,octa-cis-undecaprenyl diphosphate + H(+) [RHEA:23708]
Member: UDP-N-acetylmuramoyl-tripeptide--D-alanyl-D-alanine ligase (EC 6.3.2.10). Genes: murF (Hneap_0446, D0KXY0)
  D-alanyl-D-alanine + UDP-N-acetyl-alpha-D-muramoyl-L-alanyl-gamma-D-glutamyl-meso-2,6-diaminopimelate + ATP = UDP-N-acetyl-alpha-D-muramoyl-L-alanyl-gamma-D-glutamyl-meso-2,6-diaminopimeloyl-D-alanyl-D-alanine + ADP + phosphate + H(+) [RHEA:28374]
Member: phospho-N-acetylmuramoyl-pentapeptide-transferase (EC 2.7.8.13). Genes: mraY (Hneap_0447, D0KXY1)
  UDP-N-acetyl-alpha-D-muramoyl-L-alanyl-gamma-D-glutamyl-meso-2,6-diaminopimeloyl-D-alanyl-D-alanine + di-trans,octa-cis-undecaprenyl phosphate = di-trans,octa-cis-undecaprenyl diphospho-N-acetyl-alpha-D-muramoyl-L-alanyl-D-glutamyl-meso-2,6-diaminopimeloyl-D-alanyl-D-alanine + UMP [RHEA:28386]
Member: undecaprenyldiphospho-muramoylpentapeptide beta-N-acetylglucosaminyltransferase (EC 2.4.1.227). Genes: murG (Hneap_0450, D0KXY4)
  di-trans,octa-cis-undecaprenyl diphospho-N-acetyl-alpha-D-muramoyl-L-alanyl-D-glutamyl-meso-2,6-diaminopimeloyl-D-alanyl-D-alanine + UDP-N-acetyl-alpha-D-glucosamine = di-trans,octa-cis-undecaprenyl diphospho-[N-acetyl-alpha-D-glucosaminyl-(1->4)]-N-acetyl-alpha-D-muramoyl-L-alanyl-D-glutamyl-meso-2,6-diaminopimeloyl-D-alanyl-D-alanine + UDP + H(+) [RHEA:31227]
Other members. Genes: murJ (Hneap_2245, D0KWU0), ftsI (Hneap_0444, D0KXX8), Hneap_1152 (D0KZW5), Hneap_1267 (D0L080), mrdA (Hneap_1271, D0L084)
